Organism: Eragrostis curvula
Source: MapMan bin assignment (PLAZA 5.0)

Biosynthesis (13):
EJB05_52735, EJB05_11759, EJB05_44969, EJB05_19736, EJB05_43425, EJB05_07878, EJB05_54261, EJB05_41597, EJB05_19842, EJB05_31285, EJB05_19726, EJB05_06798, EJB05_45237

Modification and degradation (33):
EJB05_30923, EJB05_07912, EJB05_47729, EJB05_02236, EJB05_29710, EJB05_28293, EJB05_20060, EJB05_36784, EJB05_15783, EJB05_36696, EJB05_01887, EJB05_29715, EJB05_29534, EJB05_28284, EJB05_57397, EJB05_43712, EJB05_16053, EJB05_42171, EJB05_47778, EJB05_25943, EJB05_39861, EJB05_06852, EJB05_36650, EJB05_10457, EJB05_29719,
EJB05_24891, EJB05_41323, EJB05_29555, EJB05_28271, EJB05_18267, EJB05_07306, EJB05_02091, EJB05_57400

MapMan bin: Cell wall organisation > pectin > rhamnogalacturonan I
Identifier: 21.3.2
Parent bin: Cell wall organisation > pectin
Child terms with annotated genes: Cell wall organisation > pectin > rhamnogalacturonan I > biosynthesis (13); Cell wall organisation > pectin > rhamnogalacturonan I > modification and degradation (33)
